NAD biosynthesis in Dysosmobacter welbionis J115

Genome GCF_005121165.3 (Clostridia); 5 of 9 orthologous groups present.

- NadC, Nicotinate-nucleotide pyrophosphorylase (COG0157; EC 2.4.2.19): EIO64_RS06985 (WP_158629716.1, 587 aa)
  nicotinate beta-D-ribonucleotide + CO2 + diphosphate = quinolinate + 5-phospho-alpha-D-ribose 1-diphosphate + 2 H(+)
- PncB, Nicotinate phosphoribosyltransferase (COG1488; EC 6.3.4.21): EIO64_RS03050 (WP_021750935.1, 482 aa)
  5-phospho-alpha-D-ribose 1-diphosphate + nicotinate + ATP + H2O = nicotinate beta-D-ribonucleotide + ADP + phosphate + diphosphate
- NadD, Nicotinate mononucleotide adenylyltransferase (COG1057; EC 2.7.7.18): EIO64_RS01605 (WP_249390767.1, 744 aa), EIO64_RS03130 (WP_021752101.1, 396 aa)
  nicotinate beta-D-ribonucleotide + ATP + H(+) = deamido-NAD(+) + diphosphate
- NadE, NAD+ synthase (COG0171; EC 6.3.1.5): EIO64_RS10630 (WP_136891327.1, 641 aa)
  deamido-NAD(+) + NH4(+) + ATP = AMP + diphosphate + NAD(+) + H(+)
- PncC, Nicotinamide mononucleotide deamidase (COG1546; EC 3.5.1.42): EIO64_RS10045 (WP_119311825.1, 418 aa)
  beta-nicotinamide D-ribonucleotide + H2O = nicotinate beta-D-ribonucleotide + NH4(+)
Not found in this genome: NadB (COG0029), NadA (COG0379), NadR (COG1056), NadR3 (COG3172)
